Dimethylallyl diphosphate biosynthesis in Ureibacillus thermophilus

Class: Isoprenoid biosynthesis. Proteins placed by automatic annotation (unreviewed entries).

Sub-pathway: dimethylallyl diphosphate from (2E)-4-hydroxy-3-methylbutenyl diphosphate
Step 1 of 1: 4-hydroxy-3-methylbut-2-enyl diphosphate reductase (EC 1.17.7.4). Genes: ispH (DKZ56_08840, A0A4P6UY06)
  isopentenyl diphosphate + 2 oxidized [2Fe-2S]-[ferredoxin] + H2O = (2E)-4-hydroxy-3-methylbut-2-enyl diphosphate + 2 reduced [2Fe-2S]-[ferredoxin] + 2 H(+) [RHEA:24488]
  dimethylallyl diphosphate + 2 oxidized [2Fe-2S]-[ferredoxin] + H2O = (2E)-4-hydroxy-3-methylbut-2-enyl diphosphate + 2 reduced [2Fe-2S]-[ferredoxin] + 2 H(+) [RHEA:24825]
